MapMan bin: Photosynthesis > photophosphorylation > photosystem II > photosynthetic acclimation > non-photochemical quenching (NPQ) > qE/qZ-type quenching > xanthophyll cycle > violaxanthin de-epoxidase (VDE)
Species: Digitaria exilis
Database: MapMan bin assignment (PLAZA 5.0)
Identifier: 1.1.1.5.3.1.2.1
Parent bin: Photosynthesis > photophosphorylation > photosystem II > photosynthetic acclimation > non-photochemical quenching (NPQ) > qE/qZ-type quenching > xanthophyll cycle

Genes assigned to this bin (2):
- Dexi7A01G0004030
- Dexi7B01G0004980
